IMP biosynthesis via de novo pathway in Helicobacter muridarum

Class: Purine metabolism. Proteins placed by automatic annotation (unreviewed entries).

Sub-pathway: IMP from 5-formamido-1-(5-phospho-D-ribosyl)imidazole-4-carboxamide
Step 1 of 1: IMP cyclohydrolase (EC 3.5.4.10); phosphoribosylaminoimidazolecarboxamide formyltransferase (EC 2.1.2.3). Genes: purH (NCTC12714_01434, A0A377PYG6)
  IMP + H2O = 5-formamido-1-(5-phospho-D-ribosyl)imidazole-4-carboxamide [RHEA:18445]
  (6R)-10-formyltetrahydrofolate + 5-amino-1-(5-phospho-beta-D-ribosyl)imidazole-4-carboxamide = 5-formamido-1-(5-phospho-D-ribosyl)imidazole-4-carboxamide + (6S)-5,6,7,8-tetrahydrofolate [RHEA:22192]

Sub-pathway: N(1)-(5-phospho-D-ribosyl)glycinamide from 5-phospho-alpha-D-ribose 1-diphosphate
Step 1 of 2: amidophosphoribosyltransferase (EC 2.4.2.14). Genes: purF (NCTC12714_01821, A0A377PWX1)
  5-phospho-beta-D-ribosylamine + L-glutamate + diphosphate = 5-phospho-alpha-D-ribose 1-diphosphate + L-glutamine + H2O [RHEA:14905]
Step 2 of 2: phosphoribosylamine--glycine ligase (EC 6.3.4.13). Genes: purD (NCTC12714_01607, A0A099TYZ9)
  5-phospho-beta-D-ribosylamine + glycine + ATP = N(1)-(5-phospho-beta-D-ribosyl)glycinamide + ADP + phosphate + H(+) [RHEA:17453]

Sub-pathway: N(2)-formyl-N(1)-(5-phospho-D-ribosyl)glycinamide from N(1)-(5-phospho-D-ribosyl)glycinamide (10-formyl THF route)
Step 1 of 1: phosphoribosylglycinamide formyltransferase 1 (EC 2.1.2.2). Genes: purN_1 (NCTC12714_00797, A0A099TYZ8)
  N(1)-(5-phospho-beta-D-ribosyl)glycinamide + (6R)-10-formyltetrahydrofolate = N(2)-formyl-N(1)-(5-phospho-beta-D-ribosyl)glycinamide + (6S)-5,6,7,8-tetrahydrofolate + H(+) [RHEA:15053]

Sub-pathway: 5-amino-1-(5-phospho-D-ribosyl)imidazole from N(2)-formyl-N(1)-(5-phospho-D-ribosyl)glycinamide
Step 1 of 2: phosphoribosylformylglycinamidine synthase (EC 6.3.5.3). Genes: purS (NCTC12714_00192, A0A099TUU8), purL (NCTC12714_01401, A0A377PVQ2)
  N(2)-formyl-N(1)-(5-phospho-beta-D-ribosyl)glycinamide + L-glutamine + ATP + H2O = 2-formamido-N(1)-(5-O-phospho-beta-D-ribosyl)acetamidine + L-glutamate + ADP + phosphate + H(+) [RHEA:17129]
Step 1 of 2: phosphoribosylformylglycinamidine synthase (EC 6.3.5.3); glutaminase (EC 3.5.1.2). Genes: purQ (NCTC12714_00191, A0A099TYX9)
  N(2)-formyl-N(1)-(5-phospho-beta-D-ribosyl)glycinamide + L-glutamine + ATP + H2O = 2-formamido-N(1)-(5-O-phospho-beta-D-ribosyl)acetamidine + L-glutamate + ADP + phosphate + H(+) [RHEA:17129]
  L-glutamine + H2O = L-glutamate + NH4(+) [RHEA:15889]
Step 2 of 2: phosphoribosylformylglycinamidine cyclo-ligase (EC 6.3.3.1). Genes: purM (NCTC12714_00203, A0A099TVF1)
  2-formamido-N(1)-(5-O-phospho-beta-D-ribosyl)acetamidine + ATP = 5-amino-1-(5-phospho-beta-D-ribosyl)imidazole + ADP + phosphate + H(+) [RHEA:23032]

Sub-pathway: 5-amino-1-(5-phospho-D-ribosyl)imidazole-4-carboxylate from 5-amino-1-(5-phospho-D-ribosyl)imidazole (N5-CAIR route)
Step 2 of 2: 5-(carboxyamino)imidazole ribonucleotide mutase (EC 5.4.99.18). Genes: purE (NCTC12714_00240, A0A377PS42)
  5-carboxyamino-1-(5-phospho-D-ribosyl)imidazole + H(+) = 5-amino-1-(5-phospho-D-ribosyl)imidazole-4-carboxylate [RHEA:13193]

Sub-pathway: 5-amino-1-(5-phospho-D-ribosyl)imidazole-4-carboxamide from 5-amino-1-(5-phospho-D-ribosyl)imidazole-4-carboxylate
Step 1 of 2: phosphoribosylaminoimidazolesuccinocarboxamide synthase (EC 6.3.2.6). Genes: purC (NCTC12714_01516, A0A377PVN3)
  5-amino-1-(5-phospho-D-ribosyl)imidazole-4-carboxylate + L-aspartate + ATP = (2S)-2-[5-amino-1-(5-phospho-beta-D-ribosyl)imidazole-4-carboxamido]succinate + ADP + phosphate + 2 H(+) [RHEA:22628]
Step 2 of 2: adenylosuccinate lyase (EC 4.3.2.2). Genes: purB_2 (NCTC12714_00734, A0A099TWM2)
  N(6)-(1,2-dicarboxyethyl)-AMP = fumarate + AMP [RHEA:16853]
  (2S)-2-[5-amino-1-(5-phospho-beta-D-ribosyl)imidazole-4-carboxamido]succinate = 5-amino-1-(5-phospho-beta-D-ribosyl)imidazole-4-carboxamide + fumarate [RHEA:23920]

Sub-pathway: formate from 10-formyl-5,6,7,8-tetrahydrofolate
Step 1 of 1: formyltetrahydrofolate deformylase (EC 3.5.1.10). Genes: purU (NCTC12714_00762, A0A377PU91)
  (6R)-10-formyltetrahydrofolate + H2O = (6S)-5,6,7,8-tetrahydrofolate + formate + H(+) [RHEA:19833]
